# Tyrosine metabolism - Desulfoscipio sp. L
KEGG pathway desl00350
Organism: Desulfoscipio sp. L (Prokaryotes > Bacteria > Clostridia > Desulfoscipio)
Derived from the reference map by orthology, which does not show that the pathway is active here.
Only part of this genome's gene assignments is listed here.
Class: Metabolism > Amino acid metabolism

## Reactions
L-Tyrosine <=> 3-(4-Hydroxyphenyl)pyruvate. L-Tyrosine + 2-Oxoglutarate <=> 3-(4-Hydroxyphenyl)pyruvate + L-Glutamate (R00734, EC 2.6.1.9). Catalysed by histidinol-phosphate aminotransferase: hisC (ABDB91_09450).
3,4-Dihydroxyphenylethyleneglycol <=> 3,4-Dihydroxymandelaldehyde. 3,4-Dihydroxyphenylethyleneglycol + NAD+ <=> 3,4-Dihydroxymandelaldehyde + NADH + H+ (R04880, EC 1.1.1.1). Catalysed by acetaldehyde dehydrogenase / alcohol dehydrogenase: adhE (ABDB91_16670).
